Organism: Criibacterium bergeronii. Proteins placed by automatic annotation (unreviewed entries).

Sub-pathway: uracil from uridine (phosphorylase route)
Step 1 of 1: uridine phosphorylase (EC 2.4.2.3); pyrimidine-nucleoside phosphorylase (EC 2.4.2.2). Genes: udp (BBG48_000550, A0A371IP26)
  uridine + phosphate = alpha-D-ribose 1-phosphate + uracil [RHEA:24388]

Sub-pathway: UMP from uracil
Step 1 of 1: uracil phosphoribosyltransferase (EC 2.4.2.9). Genes: upp (BBG48_008015, A0A371IK35)
  UMP + diphosphate = 5-phospho-alpha-D-ribose 1-diphosphate + uracil [RHEA:13017]

Pathway: UMP biosynthesis via salvage pathway (pyrimidine metabolism) in Criibacterium bergeronii.
